One subsystem of Gemmobacter-aquarius (paromita98/RECONSTRUCTION-OF-GENOME-SCALE-METABOLIC-MODEL), a genome-scale metabolic model of Paragemmobacter aquarius: 9 reactions and 3 genes.

reaction | equation | compartment | EC | gene rule | PMID
ATP:nicotinamide-nucleotide adenylyltransferase | ATP + Nicotinamide ribonucleotide <=> PPi + NAD | cytosol | 2.7.7.18 | NZ_CP028918_1_3231070_3230516 | -
L-Aspartic acid:oxygen oxidoreductase (deaminating) | H2O + O2 + L-Aspartate => H2O2 + NH3 + Oxaloacetate | cytosol | 1.4.3.16 | NZ_CP028918_1_2709538_2707760 | -
L-aspartate:oxygen oxidoreductase | O2 + L-Aspartate => H+ + H2O2 + Iminoaspartate | cytosol | 1.4.3.16 | NZ_CP028918_1_2709538_2707760 | -
glycerone phosphate:iminosuccinate alkyltransferase (cyclizing) | Iminoaspartate + Glycerone-phosphate => 2 H2O + Phosphate + Quinolinate | cytosol | 2.5.1.72 | - | -
Nicotinate-nucleotide:pyrophosphate phosphoribosyltransferase (carboxylating) | H+ + PRPP + Quinolinate => PPi + CO2 + Nicotinate ribonucleotide | cytosol | 2.4.2.19 | - | -
ATP:nicotinamide-nucleotide adenylyltransferase | ATP + Nicotinate ribonucleotide <=> PPi + Deamido-NAD | cytosol | 2.7.7.18 | NZ_CP028918_1_3231070_3230516 | -
deamido-NAD+:ammonia ligase (AMP-forming) | NH3 + ATP + Deamido-NAD => PPi + 2 H+ + NAD + AMP | cytosol | 6.3.5.1 | NZ_CP028918_1_2836191_2834566 | -
Deamido-NAD+:L-glutamine amido-ligase (AMP-forming) | H2O + ATP + L-Glutamine + Deamido-NAD => PPi + 2 H+ + NAD + L-Glutamate + AMP | cytosol | 6.3.5.1 | NZ_CP028918_1_2836191_2834566 | -
L-aspartate : fumarate oxidoreductase (deaminating) | L-Aspartate + Fumarate => H+ + Succinate + Iminoaspartate | cytosol | 1.4.3.16 | NZ_CP028918_1_2709538_2707760 | -

Genes: NZ_CP028918_1_3231070_3230516, NZ_CP028918_1_2836191_2834566, NZ_CP028918_1_2709538_2707760

Subsystem: NAD de novo biosynthesis I (from aspartate)